Endocytosis - Panthera tigris altaica (Amur tiger)
KEGG pathway ptg04144
Organism: Panthera tigris altaica (Amur tiger) (Eukaryotes > Animals > Mammals > Carnivora)
Genes are placed on KEGG's reference pathway by orthology. The organism may not use every step.
Class: Cellular Processes > Transport and catabolism

Interactions and regulation (reference wiring, genes placed by orthology)
* TGFBR1/TGFBR2 phosphorylates SMAD2/SMAD3.
* The complex of SH3KBP1 + SH3GL3 group (SH3GL3, SH3GL2, SH3GLB1, SH3GLB2) + CBL/CBLB/CBLC binds EGFR group (EGFR, PDGFRA, FGFR2, FGFR4, IGF1R).
* The complex of EPN1/EPN2/EPN3 + EPS15/EPS15L1 binds EGFR group.
* The complex of CLTA group (CLTA, CLTB, CLTC, CLTCL1) + AP2A2 group (AP2A2, AP2A1, AP2B1, AP2M1, AP2S1) binds EHD2.
* CBL group (CBL, CBLB, CBLC, NEDD4, NEDD4L, MDM2, TRAF6, RNF41, ITCH, SMURF1, SMURF2, WWP1) ubiquitinates EGFR group.
* The complex of LDLRAP1 + DAB2 binds LDLR.
* The complex of GRK7 group (GRK7, GRK1, GRK3, GRK2, GRK4, GRK5, GRK6) + ARRB1/ARRB2 phosphorylates CCR5 group (CCR5, CXCR1, CXCR2, CXCR4).
* RHOA binds IL2RB/IL2RG.
* SRC phosphorylates CAV1/CAV2/CAV3.
* EHD3 binds RBSN.
* RBSN binds RAB4A and EHD1.
* RAB4A binds RUFY1/RUFY2.
* EHD1 binds RAB11FIP5/RAB11FIP2/RAB11FIP1.
* RAB11FIP5/RAB11FIP2/RAB11FIP1 binds RAB11A/RAB11B.
* VPS45 binds RBSN.
* CHMP5 binds VPS4A/VPS4B.
* VPS4A/VPS4B binds VTA1.
* CHMP7 binds CHMP4A/CHMP4B/CHMP4C.
* CHMP4A/CHMP4B/CHMP4C binds PDCD6IP.
* CHMP1B/CHMP1A binds the complex of VPS4A/VPS4B + VTA1 and CHMP2A/CHMP2B.
* MVB12A/MVB12B binds PDCD6IP.

Genes
* PIP5K1A (102952372): phosphatidylinositol-4-phosphate 5-kinase type 1 alpha [K00889; EC 2.7.1.68]
* PIP5K1C (102958782): phosphatidylinositol-4-phosphate 5-kinase type 1 gamma [K00889; EC 2.7.1.68]
* PIP5K1B (102966331): phosphatidylinositol-4-phosphate 5-kinase type 1 beta [K00889; EC 2.7.1.68]
* GRK7 (102951583): G protein-coupled receptor kinase 7 [K00909; EC 2.7.11.14]
* GRK1 (102963599): G protein-coupled receptor kinase 1 [K00909; EC 2.7.11.14]
* GRK3 (102957039): G protein-coupled receptor kinase 3 [K00910; EC 2.7.11.15]
* GRK2 (102970752): G protein-coupled receptor kinase 2 [K00910; EC 2.7.11.15]
* PLD1 (102962016): phospholipase D1 [K01115; EC 3.1.4.4]
* PLD2 (102971823): phospholipase D2 [K01115; EC 3.1.4.4]
* DNM1 (102954615): dynamin 1 [K01528; EC 3.6.5.5]
* DNM3 (102959946): dynamin 3 [K01528; EC 3.6.5.5]
* HRAS (102952119): HRas proto-oncogene, GTPase [K02833]
* TRAF6 (102960157): TNF receptor associated factor 6 [K03175; EC 2.3.2.27]
* HSPA8 (102954200): heat shock protein family A (Hsp70) member 8 [K03283]
* 102957873: heat shock cognate 71 kDa protein-like [K03283]
* 102962042: heat shock 70 kDa protein 1B-like [K03283]
* HSPA1L (102971974): heat shock protein family A (Hsp70) member 1 like [K03283]
* HSPA1B (102972455): heat shock protein family A (Hsp70) member 1B [K03283]
* CXCR1 (102952543): C-X-C motif chemokine receptor 1 [K04175]
* CCR5 (102950303): C-C chemokine receptor type 5 [K04180]
* CXCR4 (102955333): C-X-C motif chemokine receptor 4 [K04189]
* PARD3 (102949054): par-3 family cell polarity regulator [K04237]
* EGFR (102967370): epidermal growth factor receptor [K04361; EC 2.7.10.1]
* PDGFRA (102955481): platelet derived growth factor receptor alpha [K04363; EC 2.7.10.1]
* TGFBR2 (102958413): transforming growth factor beta receptor 2 [K04388; EC 2.7.11.30]
* CDC42 (102973021): cell division cycle 42 [K04393]
* ARRB1 (102950573): arrestin beta 1 [K04439]
* ARRB2 (102970356): arrestin beta 2 [K04439]
* SMAD2 (102971687): SMAD family member 2 [K04500]
* RHOA (102952555): ras homolog family member A [K04513]
* CLTA (102956147): clathrin light chain A [K04644]
* CLTB (102962541): clathrin light chain B [K04645]
* CLTC (102958837): clathrin heavy chain [K04646]
* CLTCL1 (102966480): clathrin heavy chain like 1 [K04646]
* TGFBR1 (102950020): transforming growth factor beta receptor 1 [K04674; EC 2.7.11.30]
* SMURF1 (102964708): SMAD specific E3 ubiquitin protein ligase 1 [K04678; EC 2.3.2.26]
* SMURF2 (102967422): SMAD specific E3 ubiquitin protein ligase 2 [K04678; EC 2.3.2.26]
* ZFYVE16 (102952992): zinc finger FYVE-type containing 16 [K04679]
* ZFYVE9 (102956061): zinc finger FYVE-type containing 9 [K04679]
* STAM2 (102962612): signal transducing adaptor molecule 2 [K04705]
* STAM (102968955): signal transducing adaptor molecule [K04705]
* CBL (102960753): Cbl proto-oncogene [K04707; EC 2.3.2.27]
* CXCR2 (102952080): C-X-C motif chemokine receptor 2 [K05050]
* IL2RB (102965369): interleukin 2 receptor subunit beta [K05069]
* IL2RG (102966580): interleukin 2 receptor subunit gamma [K05070]
* IGF1R (102949680): insulin like growth factor 1 receptor [K05087; EC 2.7.10.1]
* FGFR2 (102964142): fibroblast growth factor receptor 2 [K05093; EC 2.7.10.1]
* FGFR4 (102965504): fibroblast growth factor receptor 4 [K05095; EC 2.7.10.1]
* ITCH (102963505): itchy E3 ubiquitin protein ligase [K05632; EC 2.3.2.26]
* WWP1 (102969670): WW domain containing E3 ubiquitin protein ligase 1 [K05633; EC 2.3.2.26]
* SRC (102968822): SRC proto-oncogene, non-receptor tyrosine kinase [K05704; EC 2.7.10.2]
* GIT1 (102954340): GIT ArfGAP 1 [K05737]
* ARPC5L (102953170): actin related protein 2/3 complex subunit 5 like [K05754]
* ARPC5 (102968345): actin related protein 2/3 complex subunit 5 [K05754]
* ARPC4 (102956425): actin related protein 2/3 complex subunit 4 [K05755]
* ARPC3 (102951259): actin related protein 2/3 complex subunit 3 [K05756]
* ARPC1B (102963554): actin related protein 2/3 complex subunit 1B [K05757]
* ARPC1A (102963836): actin related protein 2/3 complex subunit 1A [K05757]
* ARPC2 (102952821): actin related protein 2/3 complex subunit 2 [K05758]
* PRKCI (102958797): protein kinase C iota [K06069; EC 2.7.11.13]
* PARD6B (102950652): par-6 family cell polarity regulator beta [K06093]
* PARD6A (102966585): par-6 family cell polarity regulator alpha [K06093]
* CAV1 (102953130): caveolin 1 [K06278]
* TFRC (102963407): transferrin receptor [K06503]
* IGF2R (102951842): insulin-like growth factor 2 receptor [K06564]
* MDM2 (102965880): MDM2 proto-oncogene [K06643; EC 2.3.2.27]
* 102958279: class I histocompatibility antigen, Gogo-B*0101 alpha chain-like [K06751]
* 102959211: H-2 class I histocompatibility antigen, Q10 alpha chain-like [K06751]
* 102961195: HLA class I histocompatibility antigen, A-11 alpha chain-like [K06751]
* 102965588: class I histocompatibility antigen, Gogo-B*0103 alpha chain-like [K06751]
* 102965871: DLA class I histocompatibility antigen, A9/A9 alpha chain-like [K06751]
* 102970351: class I histocompatibility antigen, Gogo-B*0101 alpha chain-like [K06751]
* 102970631: DLA class I histocompatibility antigen, A9/A9 alpha chain-like [K06751]
* RAB35 (102952399): RAB35, member RAS oncogene family [K07876]
* RAB4A (102966565): RAB4A, member RAS oncogene family [K07879]
* RAB5A (102956448): RAB5A, member RAS oncogene family [K07887]
* RAB5B (102960245): RAB5B, member RAS oncogene family [K07888]
* RAB5C (102956967): RAB5C, member RAS oncogene family [K07889]
* RAB22A (102965213): RAB22A, member RAS oncogene family [K07891]
* RAB31 (102971794): RAB31, member RAS oncogene family [K07891]
* RAB7A (102966491): RAB7A, member RAS oncogene family [K07897; EC 3.6.5.2]
* RAB8A (102959409): RAB8A, member RAS oncogene family [K07901]
* RAB10 (102966760): RAB10, member RAS oncogene family [K07903]
* RAB11A (102968674): RAB11A, member RAS oncogene family [K07904]
* RAB11B (102969688): RAB11B, member RAS oncogene family [K07905]
* 102966853: ADP-ribosylation factor 2 [K07937]
* ARF1 (102971253): ADP ribosylation factor 1 [K07937]
* ARF3 (102950813): ADP ribosylation factor 3 [K07938]
* ARF4 (102955327): ADP ribosylation factor 4 [K07939]
* ARF5 (102964366): ADP ribosylation factor 5 [K07940]
* ARF6 (102959274): ADP ribosylation factor 6 [K07941]
* GRK4 (102955344): G protein-coupled receptor kinase 4 [K08291; EC 2.7.11.16]
* GRK5 (102962153): G protein-coupled receptor kinase 5 [K08291; EC 2.7.11.16]
* GRK6 (102968971): G protein-coupled receptor kinase 6 [K08291; EC 2.7.11.16]
* DNAJC6 (102959705): DnaJ heat shock protein family (Hsp40) member C6 [K09526]
* PML (102963011): promyelocytic leukemia [K10054; EC 2.3.2.-]
* CAPZA1 (102961466): capping actin protein of muscle Z-line alpha subunit 1 [K10364]
* CAPZA3 (102968501): capping actin protein of muscle Z-line alpha subunit 3 [K10364]
* CAPZA2 (102968594): capping actin protein of muscle Z-line alpha subunit 2 [K10364]
* CAPZB (102958932): capping actin protein of muscle Z-line beta subunit [K10365]
* KIF5B (102965837): kinesin family member 5B [K10396; EC 5.6.1.3]
* KIF5A (102967932): kinesin family member 5A [K10396; EC 5.6.1.3]
* KIF5C (102971278): kinesin family member 5C [K10396; EC 5.6.1.3]
* NEDD4 (102972938): neural precursor cell expressed, developmentally down-regulated 4, E3 ubiquitin protein ligase [K10591; EC 2.3.2.26]
* SH3GL3 (102949378): SH3 domain containing GRB2 like 3, endophilin A3 [K11247]
* SH3GL2 (102958726): SH3 domain containing GRB2 like 2, endophilin A1 [K11247]
* SH3GLB1 (102963267): SH3 domain containing GRB2 like endophilin B1 [K11248]
* AP2A2 (102955855): adaptor related protein complex 2 alpha 2 subunit [K11824]
* AP2A1 (102969514): adaptor related protein complex 2 alpha 1 subunit [K11824]
* AP2B1 (102961642): adaptor related protein complex 2 beta 1 subunit [K11825]
* AP2M1 (102972282): adaptor related protein complex 2 mu 1 subunit [K11826]
* AP2S1 (102954323): adaptor related protein complex 2 sigma 1 subunit [K11827]
* USP8 (102960248): ubiquitin specific peptidase 8 [K11839; EC 3.4.19.12]
* STAMBP (102959025): STAM binding protein [K11866; EC 3.4.19.12]
* RNF41 (102965102): ring finger protein 41 [K11981; EC 2.3.2.27]
* TSG101 (102961846): tumor susceptibility 101 [K12183]
* VPS28 (102963872): VPS28, ESCRT-I subunit [K12184]
* VPS37A (102964612): VPS37A, ESCRT-I subunit [K12185]
* VPS37B (102968062): VPS37B, ESCRT-I subunit [K12185]
* VPS37D (102968509): VPS37D, ESCRT-I subunit [K12185]
* VPS37C (102970358): VPS37C, ESCRT-I subunit [K12185]
* MVB12A (102955142): multivesicular body subunit 12A [K12186]
* MVB12B (102956904): multivesicular body subunit 12B [K12186]
* SNF8 (102968193): SNF8, ESCRT-II complex subunit [K12188]
* VPS25 (102962073): vacuolar protein sorting 25 homolog [K12189]
* VPS36 (102955304): vacuolar protein sorting 36 homolog [K12190]
* CHMP2A (102957867): charged multivesicular body protein 2A [K12191]
* CHMP2B (102963840): charged multivesicular body protein 2B [K12192]
* CHMP4A (102962330): charged multivesicular body protein 4A [K12194]
* CHMP4B (102964081): charged multivesicular body protein 4B [K12194]
* VPS4A (102950702): vacuolar protein sorting 4 homolog A [K12196]
* VPS4B (102951832): vacuolar protein sorting 4 homolog B [K12196]
* CHMP1B (102952169): charged multivesicular body protein 1B [K12197]
* CHMP1A (102970132): charged multivesicular body protein 1A [K12197]
* CHMP5 (102949170): charged multivesicular body protein 5 [K12198]
* VTA1 (102948686): vesicle trafficking 1 [K12199]
* PDCD6IP (102961764): programmed cell death 6 interacting protein [K12200]
* EHD2 (102963699): EH domain containing 2 [K12469]
* SH3KBP1 (102963969): SH3 domain containing kinase binding protein 1 [K12470]
* EPN1 (102957665): epsin 1 [K12471]
* EPN2 (102965387): epsin 2 [K12471]
* EPN3 (102968679): epsin 3 [K12471]
* EPS15 (102959917): epidermal growth factor receptor pathway substrate 15 [K12472]
* EPS15L1 (102960276): epidermal growth factor receptor pathway substrate 15 like 1 [K12472]
* LDLR (102949981): low density lipoprotein receptor [K12473]
* LDLRAP1 (102956770): low density lipoprotein receptor adaptor protein 1 [K12474]
* DAB2 (102957938): DAB2, clathrin adaptor protein [K12475]
* EHD3 (102965989): EH domain containing 3 [K12476]
* EHD4 (102963754): EH domain containing 4 [K12477]
* EEA1 (102953114): early endosome antigen 1 [K12478]
* VPS45 (102959405): vacuolar protein sorting 45 homolog [K12479]
* RABEP1 (102950117): rabaptin, RAB GTPase binding effector protein 1 [K12480]
* RBSN (102966310): rabenosyn, RAB effector [K12481]
* RUFY1 (102954740): RUN and FYVE domain containing 1 [K12482]
* RUFY2 (102960127): RUN and FYVE domain containing 2 [K12482]
* EHD1 (102957428): EH domain containing 1 [K12483]
* RAB11FIP5 (102955991): RAB11 family interacting protein 5 [K12484]
* RAB11FIP2 (102959865): RAB11 family interacting protein 2 [K12484]
* RAB11FIP1 (102962417): RAB11 family interacting protein 1 [K12484]
* RAB11FIP3 (102951909): RAB11 family interacting protein 3 [K12485]
* RAB11FIP4 (102971654): RAB11 family interacting protein 4 [K12485]
* SMAP2 (102962020): small ArfGAP2 [K12486]
* SMAP1 (102970629): small ArfGAP 1 [K12486]
* GIT2 (102971051): GIT ArfGAP 2 [K12487]
* ASAP3 (102952534): ArfGAP with SH3 domain, ankyrin repeat and PH domain 3 [K12488]
* ASAP2 (102952626): ArfGAP with SH3 domain, ankyrin repeat and PH domain 2 [K12488]
* ASAP1 (102957747): ArfGAP with SH3 domain, ankyrin repeat and PH domain 1 [K12488]
* ACAP1 (102952569): ArfGAP with coiled-coil, ankyrin repeat and PH domains 1 [K12489]
* ACAP2 (102954481): ArfGAP with coiled-coil, ankyrin repeat and PH domains 2 [K12489]
* ACAP3 (102956430): ArfGAP with coiled-coil, ankyrin repeat and PH domains 3 [K12489]
* ARAP3 (102962215): ArfGAP with RhoGAP domain, ankyrin repeat and PH domain 3 [K12490]
* AGAP1 (102948546): ArfGAP with GTPase domain, ankyrin repeat and PH domain 1 [K12491]
* AGAP3 (102968392): ArfGAP with GTPase domain, ankyrin repeat and PH domain 3 [K12491]
* ARFGAP1 (102956205): ADP ribosylation factor GTPase activating protein 1 [K12492]
* ARFGAP3 (102956363): ADP ribosylation factor GTPase activating protein 3 [K12493]
* ARFGAP2 (102958928): ADP ribosylation factor GTPase activating protein 2 [K12493]
* PSD2 (102952223): pleckstrin and Sec7 domain containing 2 [K12494]
* PSD3 (102956254): pleckstrin and Sec7 domain containing 3 [K12494]
* PSD (102962806): pleckstrin and Sec7 domain containing [K12494]
* PSD4 (102966158): pleckstrin and Sec7 domain containing 4 [K12494]
* IQSEC2 (102957520): IQ motif and Sec7 domain 2 [K12495]
* IQSEC3 (102964083): IQ motif and Sec7 domain 3 [K12495]
* 102966778: IQ motif and SEC7 domain-containing protein 1-like [K12495]
* BIN1 (102954413): bridging integrator 1 [K12562]
* AMPH (102972330): amphiphysin [K12562]
* CAV2 (102952837): caveolin 2 [K12958]
* CAV3 (102952406): caveolin 3 [K12959]
* NEDD4L (102951074): neural precursor cell expressed, developmentally down-regulated 4-like, E3 ubiquitin protein ligase [K13305; EC 2.3.2.26]
* 102968953: folate receptor [K13649]
* FOLR1 (102969559): folate receptor [K13649]
* FOLR2 (102969841): folate receptor [K13649]
* PIP5KL1 (102953751): phosphatidylinositol-4-phosphate 5-kinase like 1 [K13712; EC 2.7.1.68]
* CHMP7 (102949450): charged multivesicular body protein 7 [K15053]
* ACTR2 (102971744): ARP2 actin related protein 2 homolog [K17260]
* SNX2 (102955716): sorting nexin 2 [K17917]
* SNX1 (102962442): sorting nexin 1 [K17917]
* SNX3 (102962221): sorting nexin 3 [K17918]
* SNX12 (102970344): sorting nexin 12 [K17918]
* SNX4 (102970020): sorting nexin 4 [K17919]
* SNX5 (102953368): sorting nexin 5 [K17920]
* SNX6 (102966688): sorting nexin 6 [K17920]
* SNX32 (102970839): sorting nexin 32 [K17920]
* ARAP1 (102968172): ArfGAP with RhoGAP domain, ankyrin repeat and PH domain 1 [K18439]
* 102959691: arf-GAP with Rho-GAP domain, ANK repeat and PH domain-containing protein 2 [K18440]
* ARAP2 (102971482): ArfGAP with RhoGAP domain, ankyrin repeat and PH domain 2 [K18440]
* CYTH1 (102952283): cytohesin 1 [K18441]
* CYTH4 (102961646): cytohesin 4 [K18441]
* CYTH2 (102966777): cytohesin 2 [K18441]
* ARFGEF1 (102949101): ADP ribosylation factor guanine nucleotide exchange factor 1 [K18442]
* ARFGEF2 (102971854): ADP ribosylation factor guanine nucleotide exchange factor 2 [K18442]
* GBF1 (102960623): golgi brefeldin A resistant guanine nucleotide exchange factor 1 [K18443]
* 102964380: WAS protein family homolog 1-like [K18461]
* 102958353: WASH complex subunit FAM21-like [K18462]
* WASHC3 (102970430): WASH complex subunit 3 [K18463]
* WASHC5 (102948965): WASH complex subunit 5 [K18464]
* WASHC4 (102969136): WASH complex subunit 4 [K18465]
* VPS26A (102956346): VPS26, retromer complex component A [K18466]
* VPS26B (102958533): VPS26, retromer complex component B [K18466]
* VPS29 (102952913): VPS29, retromer complex component [K18467]
* VPS35 (102963533): VPS35, retromer complex component [K18468]
* ACTR3B (102965409): ARP3 actin related protein 3 homolog B [K18584]
* ACTR3 (102965872): ARP3 actin related protein 3 homolog [K18584]
* 102960685: protein kinase C zeta type-like [K18952; EC 2.7.11.13]
* 102960973: protein kinase C zeta type [K18952; EC 2.7.11.13]
* SPG20 (102969733): spartin [K19366]
* SPG21 (102965020): maspardin [K19367]
* ZFYVE27 (102967775): protrudin [K19368]
* WIPF3 (102949036): WAS/WASL interacting protein family member 3 [K19475]
* WIPF1 (102956710): WAS/WASL interacting protein family member 1 [K19475]
* WIPF2 (102967988): WAS/WASL interacting protein family member 2 [K19475]
* IST1 (102952005): vacuolar protein sorting-associated protein IST1 [K19476]
* SH3GLB2 (102956648): SH3 domain containing GRB2 like endophilin B2 [K21269]
* CBLB (102962133): Cbl proto-oncogene B [K22517; EC 2.3.2.27]
* CBLC (102962448): Cbl proto-oncogene C [K22518; EC 2.3.2.27]
* DNM2 (102965772): dynamin 2 [K23484; EC 3.6.5.5]
* SMAD3 (102971888): SMAD family member 3 [K23605]
* WASL (102972678): Wiskott-Aldrich syndrome like [K23612]
* CHMP4C (102954032): charged multivesicular body protein 4C [K24782]
